Pyruvate fermentation to lactate in Paenibacillus nuruki

Class: Fermentation. Proteins placed by automatic annotation (unreviewed entries).

Sub-pathway: (S)-lactate from pyruvate
Step 1 of 1: L-lactate dehydrogenase (EC 1.1.1.27). Genes: ldh (PTI45_04256, A0A1E3KY41), ldh (PTI45_03418, A0A1E3L0P9)
  (S)-lactate + NAD(+) = pyruvate + NADH + H(+) [RHEA:23444]
